pyruvate fermentation to ethanol II

Organism: Chlamydomonas reinhardtii
Source: ChlamyCyc 9.0 (computationally predicted pathway/genome database)

Identifier: PWY-5486
Synonyms: pyruvic acid fermentation to ethanol II
Pathway class: Pyruvate Fermentation to Ehanol
Part of: superpathway of fermentation (Chlamydomonas reinhardtii)
Linked pathways: pyruvate -> glycolysis IV (plant cytosol)
Key reactions: RXN-6161
Evidence: computational, experimental

Summary:
Supporting evidence for this pathway in Chlamydomonas reinhardtii: This pathway is on the list of Common Viridiplantae Pathways (CVP) generated for the COMET project, which includes pathways that are thought to be present in all or most Viridiplantae species including algae. All UPP pathways are automatically imported into databases regardless of Pathologic predictions.

Summary from MetaCyc:

General Background

This pathway describes a fermentation of pyruvate to ethanol, a common natural pathway that is also used for the generation of alcoholic beverages and breads.

The enzyme pyruvate decarboxylase (PDC) catalyzes the key step of this pathway. This enzyme is common in higher plants and fungi, but is rare in prokaryotes, and completely absent in animals [PMID 9655927]. The only prokaryotes in which PDC activity has been confirmed (as of 2007) are Zymomonas mobilis, Clostridium ventriculi, Clostridium botulinum, Acetobacter species and Erwinia amylovora.

While the pathway in mostly known for its occurence in yeast, it is also common in higher plants upon conditions of oxygen deprivation caused by flooding (see sucrose degradation II (sucrose synthase)).

Steps:
1. H+ + pyruvate => acetaldehyde + CO2 (EC 4.1.1.1; RXN-6161)
   enzyme: pyruvate decarboxylase, encoded by PDC3 (Cre03.g165700); evidence: author statement, computational, PMID 22353371, 18245276
2. acetaldehyde + NADH + H+ <=> ethanol + NAD+ (EC 1.1.1.1; ALCOHOL-DEHYDROG-RXN)
   enzyme: ethanol dehydrogenase, encoded by ADH1 (Cre20.g758200.t1.1); located in chloroplast; evidence: experimental

Genes (11): PDC3, ADH1, Cre07.g321700, Cre01.g028600, Cre10.g431550, Cre12.g543350, Cre12.g543400, Cre11.g480650, Cre09.g397400, Cre02.g113652, Cre03.g165700
